Organism: Malus domestica
Source: MapMan bin assignment (PLAZA 5.0)

Genes assigned to this bin (4):
MD09G1041300, MD13G1084700, MD16G1083700, MD17G1042600

MapMan bin: Chromatin organisation > post-translational histone modification > histone deacetylation > HD1 histone deacetylase family > class-I histone deacetylase activities > SNL-HDA19 histone deacetylase complex > key scaffold component SNL
Identifier: 12.3.2.1.1.2.2
Parent bin: Chromatin organisation > post-translational histone modification > histone deacetylation > HD1 histone deacetylase family > class-I histone deacetylase activities > SNL-HDA19 histone deacetylase complex
